One subsystem of AGORA2 Cellulomonas timonensis DSM 100699, a genome-scale metabolic model of Cellulomonas timonensis DSM 100699, version 2.01: 7 reactions and 25 genes.

- Acetyl-CoA + L-glutamate → N-acetyl-L-glutamate(2-) + CoA + H+ in the cytosol. N-acetylglutamate synthase (EC 2.3.1.1), encoded by (BN3788_RS02030 or BN3788_RS08400) or (BN3788_RS07420 or BN3788_RS03620 or BN3788_RS06855 or BN3788_RS17690 or BN3788_RS03445 or BN3788_RS06925 or BN3788_RS02015 or BN3788_RS17225 or BN3788_RS13820 or BN3788_RS01425 or BN3788_RS02350 or BN3788_RS13785 or BN3788_RS00755 or BN3788_RS14060 or BN3788_RS14100 or BN3788_RS15055 or BN3788_RS15790 or BN3788_RS11350).
- N(2)-acetyl-L-ornithine + H2O ⇌ Acetate + Ornithine in the cytosol. Acetylornithine deacetylase, reversible (EC 3.5.1.14, 3.5.1.16), encoded by BN3788_RS17980.
- Carbamoyl phosphate + Ornithine ⇌ L-citrulline + H+ + phosphate in the cytosol. ornithine carbamoyltransferase (EC 2.1.3.3), encoded by BN3788_RS02045.
- 2-acetamido-5-oxopentanoate + NADP+ + phosphate ⇌ N-acetyl-L-gamma-glutamyl phosphate(3-) + H+ + NADPH in the cytosol. N-acetyl-g-glutamyl-phosphate reductase (EC 1.2.1.38), encoded by BN3788_RS02025.
- L-arginine + H2O → Ornithine + Urea in the cytosol. Arginase (EC 3.5.3.1), encoded by BN3788_RS06765.
- L-Glutamate 5-semialdehyde → 1-Pyrroline-5-carboxylate + H2O + H+ in the cytosol. L-Glutamate 5-Semialdehyde Dehydratase (Spontaneous), no gene assigned.
- S-Adenosylmethioninamine + Putrescine → 5-Methylthioadenosine + H+ + Spermidine in the cytosol. Spermidine Synthase (EC 2.5.1.16), encoded by BN3788_RS01700.

Subsystem: Urea cycle